Fatty acid synthesis in Ochrobactrum anthropi FRAF13 (part 1 of 2)
Subsystem of AGORA2 Ochrobactrum anthropi FRAF13, a genome-scale metabolic model of Ochrobactrum anthropi FRAF13, version 2.01. It holds 146 reactions and 32 genes.
Reactions are grouped by the subsystem they have in other AGORA2 strains.

- 2-methylpropionyl-ACP,isobutyryl-ACP + H+ + Malonyl-[acyl-carrier protein] -> 4-methyl-3-oxo-pentanoyl-ACP + acyl carrier protein + CO2 in the cytoplasm. 2-methylpropionyl-ACPmalonyl-[acyl-carrier-protein] C-acyltransferase (decarboxylating) (EC 2.3.1.41), encoded by (Ochrobactrum_anthropi_FRAF13__.RAST.CDS.877 or Ochrobactrum_anthropi_FRAF13__.RAST.CDS.1130) and Ochrobactrum_anthropi_FRAF13__.RAST.CDS.3441.
- 4-methyl-3-oxo-pentanoyl-ACP + H+ + NADPH <-> 4-methyl-3-hydroxy-pentanoyl-ACP + NADP+ in the cytoplasm. 4-methyl-3-oxo-pentanoyl-ACPNADP+ oxidoreductase (EC 1.1.1.100), encoded by Ochrobactrum_anthropi_FRAF13__.RAST.CDS.3852 or Ochrobactrum_anthropi_FRAF13__.RAST.CDS.2645 or Ochrobactrum_anthropi_FRAF13__.RAST.CDS.4157 or Ochrobactrum_anthropi_FRAF13__.RAST.CDS.3447 or Ochrobactrum_anthropi_FRAF13__.RAST.CDS.4338 or Ochrobactrum_anthropi_FRAF13__.RAST.CDS.2905 or Ochrobactrum_anthropi_FRAF13__.RAST.CDS.2201 or Ochrobactrum_anthropi_FRAF13__.RAST.CDS.161 or Ochrobactrum_anthropi_FRAF13__.RAST.CDS.3489 or Ochrobactrum_anthropi_FRAF13__.RAST.CDS.1281 or Ochrobactrum_anthropi_FRAF13__.RAST.CDS.874 or Ochrobactrum_anthropi_FRAF13__.RAST.CDS.3880 or Ochrobactrum_anthropi_FRAF13__.RAST.CDS.2339 or Ochrobactrum_anthropi_FRAF13__.RAST.CDS.1840 or Ochrobactrum_anthropi_FRAF13__.RAST.CDS.164 or Ochrobactrum_anthropi_FRAF13__.RAST.CDS.4350.
- acyl carrier protein + ATP + laurate -> AMP + Dodecanoyl-ACP (n-C12:0ACP) + Diphosphate in the cytoplasm. acyl-[acyl-carrier-protein] synthetase  (n-C12:0) (EC 6.2.1.20), no gene assigned.
- Dodecanoyl-ACP (n-C12:0ACP) + H+ + Malonyl-[acyl-carrier protein] -> 3-Oxotetradecanoyl-[acyl-carrier protein] + acyl carrier protein + CO2 in the cytoplasm. 3-oxoacyl-[acyl-carrier-protein] synthase (n-C14:0) (EC 2.3.1.41), encoded by ((Ochrobactrum_anthropi_FRAF13__.RAST.CDS.877 or Ochrobactrum_anthropi_FRAF13__.RAST.CDS.1130) and Ochrobactrum_anthropi_FRAF13__.RAST.CDS.3441) or Ochrobactrum_anthropi_FRAF13__.RAST.CDS.308.
- 3-Oxotetradecanoyl-[acyl-carrier protein] + H+ + NADPH <-> (R)-3-Hydroxytetradecanoyl-[acyl-carrier protein] + NADP+ in the cytoplasm. 3-oxoacyl-[acyl-carrier-protein] reductase (n-C14:0) (EC 1.1.1.100), encoded by Ochrobactrum_anthropi_FRAF13__.RAST.CDS.2645 or Ochrobactrum_anthropi_FRAF13__.RAST.CDS.4157 or Ochrobactrum_anthropi_FRAF13__.RAST.CDS.3447 or Ochrobactrum_anthropi_FRAF13__.RAST.CDS.3852 or Ochrobactrum_anthropi_FRAF13__.RAST.CDS.4338 or Ochrobactrum_anthropi_FRAF13__.RAST.CDS.3489 or Ochrobactrum_anthropi_FRAF13__.RAST.CDS.2905 or Ochrobactrum_anthropi_FRAF13__.RAST.CDS.161 or Ochrobactrum_anthropi_FRAF13__.RAST.CDS.2201 or Ochrobactrum_anthropi_FRAF13__.RAST.CDS.1281 or Ochrobactrum_anthropi_FRAF13__.RAST.CDS.874 or Ochrobactrum_anthropi_FRAF13__.RAST.CDS.3880 or Ochrobactrum_anthropi_FRAF13__.RAST.CDS.2339 or Ochrobactrum_anthropi_FRAF13__.RAST.CDS.1840 or Ochrobactrum_anthropi_FRAF13__.RAST.CDS.164 or Ochrobactrum_anthropi_FRAF13__.RAST.CDS.4350.
- 3-methylbutanoyl-ACP,isovaleryl-ACP + H+ + Malonyl-[acyl-carrier protein] -> 5-methyl-3-oxo-hexanoyl-ACP + acyl carrier protein + CO2 in the cytoplasm. 3-methylbutanoyl-ACPmalonyl-[acyl-carrier-protein] C-acyltransferase (decarboxylating) (EC 2.3.1.41), encoded by Ochrobactrum_anthropi_FRAF13__.RAST.CDS.3441 and (Ochrobactrum_anthropi_FRAF13__.RAST.CDS.877 or Ochrobactrum_anthropi_FRAF13__.RAST.CDS.1130).
- 5-methyl-3-oxo-hexanoyl-ACP + H+ + NADPH <-> 5-methyl-3-hydroxy-hexanoyl-ACP + NADP+ in the cytoplasm. 5-methyl-3-oxo-hexanoyl-ACPNADP+ oxidoreductase (EC 1.1.1.100), encoded by Ochrobactrum_anthropi_FRAF13__.RAST.CDS.3880 or Ochrobactrum_anthropi_FRAF13__.RAST.CDS.874 or Ochrobactrum_anthropi_FRAF13__.RAST.CDS.4350 or Ochrobactrum_anthropi_FRAF13__.RAST.CDS.2339 or Ochrobactrum_anthropi_FRAF13__.RAST.CDS.1840 or Ochrobactrum_anthropi_FRAF13__.RAST.CDS.164 or Ochrobactrum_anthropi_FRAF13__.RAST.CDS.4338 or Ochrobactrum_anthropi_FRAF13__.RAST.CDS.3852 or Ochrobactrum_anthropi_FRAF13__.RAST.CDS.2645 or Ochrobactrum_anthropi_FRAF13__.RAST.CDS.4157 or Ochrobactrum_anthropi_FRAF13__.RAST.CDS.3447 or Ochrobactrum_anthropi_FRAF13__.RAST.CDS.1281 or Ochrobactrum_anthropi_FRAF13__.RAST.CDS.2905 or Ochrobactrum_anthropi_FRAF13__.RAST.CDS.2201 or Ochrobactrum_anthropi_FRAF13__.RAST.CDS.161 or Ochrobactrum_anthropi_FRAF13__.RAST.CDS.3489.
- 5-methyl-3-hydroxy-hexanoyl-ACP -> 5-methyl-trans-hex-2-enoyl-ACP + H2O in the cytoplasm. 5-methyl-3-hydroxy-hexanoyl-ACP hydro-lyase (EC 4.2.1.59), no gene assigned.
- 5-methyl-trans-hex-2-enoyl-ACP + H+ + NADPH -> 5-methyl-hexanoyl-ACP + NADP+ in the cytoplasm. 5mthex2eACP[c][e]:nad[c]P+ oxidoreductase (A-specific) (EC 1.3.1.10), encoded by Ochrobactrum_anthropi_FRAF13__.RAST.CDS.3969.
- 5-methyl-hexanoyl-ACP + H+ + Malonyl-[acyl-carrier protein] -> 7-methyl-3-oxo-octanoyl-ACP + acyl carrier protein + CO2 in the cytoplasm. 5-methyl-hexanoyl-ACPmalonyl-[acyl-carrier-protein] C-acyltransferase (decarboxylating) (EC 2.3.1.41), encoded by (Ochrobactrum_anthropi_FRAF13__.RAST.CDS.877 or Ochrobactrum_anthropi_FRAF13__.RAST.CDS.1130) and Ochrobactrum_anthropi_FRAF13__.RAST.CDS.3441.
- 7-methyl-3-oxo-octanoyl-ACP + H+ + NADPH <-> 7-methyl-3-hydroxy-octanoyl-ACP + NADP+ in the cytoplasm. 7-methyl-3-oxo-octanoyl-ACPNADP+ oxidoreductase (EC 1.1.1.100), encoded by Ochrobactrum_anthropi_FRAF13__.RAST.CDS.4350 or Ochrobactrum_anthropi_FRAF13__.RAST.CDS.1840 or Ochrobactrum_anthropi_FRAF13__.RAST.CDS.2339 or Ochrobactrum_anthropi_FRAF13__.RAST.CDS.164 or Ochrobactrum_anthropi_FRAF13__.RAST.CDS.3880 or Ochrobactrum_anthropi_FRAF13__.RAST.CDS.874 or Ochrobactrum_anthropi_FRAF13__.RAST.CDS.1281 or Ochrobactrum_anthropi_FRAF13__.RAST.CDS.3489 or Ochrobactrum_anthropi_FRAF13__.RAST.CDS.2905 or Ochrobactrum_anthropi_FRAF13__.RAST.CDS.2201 or Ochrobactrum_anthropi_FRAF13__.RAST.CDS.161 or Ochrobactrum_anthropi_FRAF13__.RAST.CDS.4338 or Ochrobactrum_anthropi_FRAF13__.RAST.CDS.2645 or Ochrobactrum_anthropi_FRAF13__.RAST.CDS.3447 or Ochrobactrum_anthropi_FRAF13__.RAST.CDS.4157 or Ochrobactrum_anthropi_FRAF13__.RAST.CDS.3852.
- 7-methyl-3-hydroxy-octanoyl-ACP -> 7-methyl-trans-oct-2-enoyl-ACP + H2O in the cytoplasm. 7-methyl-3-hydroxy-octanoyl-ACP hydro-lyase (EC 4.2.1.59), no gene assigned.
- 7-methyl-trans-oct-2-enoyl-ACP + H+ + NADPH -> 7-methyl-octanoyl-ACP + NADP+ in the cytoplasm. 7mtoct2eACP[c][e]:nad[c]P+ oxidoreductase (A-specific) (EC 1.3.1.10), encoded by Ochrobactrum_anthropi_FRAF13__.RAST.CDS.3969.
- 7-methyl-octanoyl-ACP + H+ + Malonyl-[acyl-carrier protein] -> 9-methyl-3-oxo-decanoyl-ACP + acyl carrier protein + CO2 in the cytoplasm. 7-methyl-octanoyl-ACPmalonyl-[acyl-carrier-protein] C-acyltransferase (decarboxylating) (EC 2.3.1.41), encoded by (Ochrobactrum_anthropi_FRAF13__.RAST.CDS.1130 or Ochrobactrum_anthropi_FRAF13__.RAST.CDS.877) and Ochrobactrum_anthropi_FRAF13__.RAST.CDS.3441.
- 9-methyl-3-oxo-decanoyl-ACP + H+ + NADPH <-> 9-methyl-3-hydroxy-decanoyl-ACP + NADP+ in the cytoplasm. 9-methyl-3-oxo-decanoyl-ACPNADP+ oxidoreductase (EC 1.1.1.100), encoded by Ochrobactrum_anthropi_FRAF13__.RAST.CDS.1840 or Ochrobactrum_anthropi_FRAF13__.RAST.CDS.2339 or Ochrobactrum_anthropi_FRAF13__.RAST.CDS.164 or Ochrobactrum_anthropi_FRAF13__.RAST.CDS.4350 or Ochrobactrum_anthropi_FRAF13__.RAST.CDS.874 or Ochrobactrum_anthropi_FRAF13__.RAST.CDS.3880 or Ochrobactrum_anthropi_FRAF13__.RAST.CDS.2905 or Ochrobactrum_anthropi_FRAF13__.RAST.CDS.161 or Ochrobactrum_anthropi_FRAF13__.RAST.CDS.2201 or Ochrobactrum_anthropi_FRAF13__.RAST.CDS.3489 or Ochrobactrum_anthropi_FRAF13__.RAST.CDS.1281 or Ochrobactrum_anthropi_FRAF13__.RAST.CDS.3852 or Ochrobactrum_anthropi_FRAF13__.RAST.CDS.2645 or Ochrobactrum_anthropi_FRAF13__.RAST.CDS.3447 or Ochrobactrum_anthropi_FRAF13__.RAST.CDS.4157 or Ochrobactrum_anthropi_FRAF13__.RAST.CDS.4338.
- 9-methyl-3-hydroxy-decanoyl-ACP -> 9-methyl-trans-dec-2-enoyl-ACP + H2O in the cytoplasm. 9-methyl-3-hydroxy-decanoyl-ACP hydro-lyase (EC 4.2.1.59), no gene assigned.
- 9-methyl-trans-dec-2-enoyl-ACP + H+ + NADPH -> 9-methyl-decanoyl-ACP + NADP+ in the cytoplasm. 9mtdec2eACP[c][e]:nad[c]P+ oxidoreductase (A-specific (EC 1.3.1.10), encoded by Ochrobactrum_anthropi_FRAF13__.RAST.CDS.3969.
- 9-methyl-decanoyl-ACP + H+ + Malonyl-[acyl-carrier protein] -> 11-methyl-3-oxo-dodecanoyl-ACP + acyl carrier protein + CO2 in the cytoplasm. 9-methyl-decanoyl-ACPmalonyl-[acyl-carrier-protein] C-acyltransferase (decarboxylating) (EC 2.3.1.41), encoded by Ochrobactrum_anthropi_FRAF13__.RAST.CDS.3441 and (Ochrobactrum_anthropi_FRAF13__.RAST.CDS.877 or Ochrobactrum_anthropi_FRAF13__.RAST.CDS.1130).
- 11-methyl-3-oxo-dodecanoyl-ACP + H+ + NADPH <-> 11-methyl-3-hydroxy-dodecanoyl-ACP + NADP+ in the cytoplasm. 11-methyl-3-oxo-dodecanoyl-ACPNADP+ oxidoreductase (EC 1.1.1.100), encoded by Ochrobactrum_anthropi_FRAF13__.RAST.CDS.874 or Ochrobactrum_anthropi_FRAF13__.RAST.CDS.3880 or Ochrobactrum_anthropi_FRAF13__.RAST.CDS.164 or Ochrobactrum_anthropi_FRAF13__.RAST.CDS.1840 or Ochrobactrum_anthropi_FRAF13__.RAST.CDS.2339 or Ochrobactrum_anthropi_FRAF13__.RAST.CDS.4350 or Ochrobactrum_anthropi_FRAF13__.RAST.CDS.4157 or Ochrobactrum_anthropi_FRAF13__.RAST.CDS.3447 or Ochrobactrum_anthropi_FRAF13__.RAST.CDS.2645 or Ochrobactrum_anthropi_FRAF13__.RAST.CDS.3852 or Ochrobactrum_anthropi_FRAF13__.RAST.CDS.4338 or Ochrobactrum_anthropi_FRAF13__.RAST.CDS.3489 or Ochrobactrum_anthropi_FRAF13__.RAST.CDS.2201 or Ochrobactrum_anthropi_FRAF13__.RAST.CDS.161 or Ochrobactrum_anthropi_FRAF13__.RAST.CDS.2905 or Ochrobactrum_anthropi_FRAF13__.RAST.CDS.1281.
- 11-methyl-3-hydroxy-dodecanoyl-ACP -> 11-methyl-trans-dodec-2-enoyl-ACP + H2O in the cytoplasm. 11-methyl-3-hydroxy-dodecanoyl-ACP hydro-lyase (EC 4.2.1.59), no gene assigned.
- 11-methyl-trans-dodec-2-enoyl-ACP + H+ + NADPH -> 11-methyl-dodecanoyl-ACP + NADP+ in the cytoplasm. 11mtddec2eACP[c][e]:nad[c]P+ oxidoreductase (A-specific) (EC 1.3.1.10), encoded by Ochrobactrum_anthropi_FRAF13__.RAST.CDS.3969.
- 11-methyl-dodecanoyl-ACP + H+ + Malonyl-[acyl-carrier protein] -> 13-methyl-3-oxo-tetra-decanoyl-ACP + acyl carrier protein + CO2 in the cytoplasm. 11-methyl-dodecanoyl-ACPmalonyl-[acyl-carrier-protein] C-acyltransferase (decarboxylating) (EC 2.3.1.41), encoded by (Ochrobactrum_anthropi_FRAF13__.RAST.CDS.1130 or Ochrobactrum_anthropi_FRAF13__.RAST.CDS.877) and Ochrobactrum_anthropi_FRAF13__.RAST.CDS.3441.
- 13-methyl-3-oxo-tetra-decanoyl-ACP + H+ + NADPH <-> 13-methyl-3-hydroxy-tetra-decanoyl-ACP + NADP+ in the cytoplasm. 13-methyl-3-oxo-tetra-decanoyl-ACPNADP+ oxidoreductase (EC 1.1.1.100), encoded by Ochrobactrum_anthropi_FRAF13__.RAST.CDS.2339 or Ochrobactrum_anthropi_FRAF13__.RAST.CDS.1840 or Ochrobactrum_anthropi_FRAF13__.RAST.CDS.164 or Ochrobactrum_anthropi_FRAF13__.RAST.CDS.4350 or Ochrobactrum_anthropi_FRAF13__.RAST.CDS.874 or Ochrobactrum_anthropi_FRAF13__.RAST.CDS.3880 or Ochrobactrum_anthropi_FRAF13__.RAST.CDS.3489 or Ochrobactrum_anthropi_FRAF13__.RAST.CDS.2905 or Ochrobactrum_anthropi_FRAF13__.RAST.CDS.161 or Ochrobactrum_anthropi_FRAF13__.RAST.CDS.2201 or Ochrobactrum_anthropi_FRAF13__.RAST.CDS.1281 or Ochrobactrum_anthropi_FRAF13__.RAST.CDS.2645 or Ochrobactrum_anthropi_FRAF13__.RAST.CDS.4157 or Ochrobactrum_anthropi_FRAF13__.RAST.CDS.3447 or Ochrobactrum_anthropi_FRAF13__.RAST.CDS.3852 or Ochrobactrum_anthropi_FRAF13__.RAST.CDS.4338.
- 13-methyl-3-hydroxy-tetra-decanoyl-ACP -> 13-methyl-trans-tetra-dec-2-enoyl-ACP + H2O in the cytoplasm. 13-methyl-3-hydroxy-tetra-decanoyl-ACP hydro-lyase (EC 4.2.1.59), no gene assigned.
- 13-methyl-trans-tetra-dec-2-enoyl-ACP + H+ + NADPH -> 13-methyl-tetra-decanoyl-ACP + NADP+ in the cytoplasm. 13mtmrs2eACP[c][e]:nad[c]P+ oxidoreductase (A-specific) (EC 1.3.1.10), encoded by Ochrobactrum_anthropi_FRAF13__.RAST.CDS.3969.
- 13-methyl-tetra-decanoyl-ACP + H+ + Malonyl-[acyl-carrier protein] -> 15-methyl-3-oxo-hexa-decanoyl-ACP + acyl carrier protein + CO2 in the cytoplasm. 13-methyl-tetra-decanoyl-ACPmalonyl-[acyl-carrier-protein] C-acyltransferase (decarboxylating) (EC 2.3.1.41), encoded by Ochrobactrum_anthropi_FRAF13__.RAST.CDS.3441 and (Ochrobactrum_anthropi_FRAF13__.RAST.CDS.1130 or Ochrobactrum_anthropi_FRAF13__.RAST.CDS.877).
- 15-methyl-3-oxo-hexa-decanoyl-ACP + H+ + NADPH <-> 15-methyl-3-hydroxy-hexa-decanoyl-ACP + NADP+ in the cytoplasm. 15-methyl-3-oxo-hexa-decanoyl-ACPNADP+ oxidoreductase (EC 1.1.1.100), encoded by Ochrobactrum_anthropi_FRAF13__.RAST.CDS.3852 or Ochrobactrum_anthropi_FRAF13__.RAST.CDS.4157 or Ochrobactrum_anthropi_FRAF13__.RAST.CDS.3447 or Ochrobactrum_anthropi_FRAF13__.RAST.CDS.2645 or Ochrobactrum_anthropi_FRAF13__.RAST.CDS.4338 or Ochrobactrum_anthropi_FRAF13__.RAST.CDS.2201 or Ochrobactrum_anthropi_FRAF13__.RAST.CDS.161 or Ochrobactrum_anthropi_FRAF13__.RAST.CDS.2905 or Ochrobactrum_anthropi_FRAF13__.RAST.CDS.3489 or Ochrobactrum_anthropi_FRAF13__.RAST.CDS.1281 or Ochrobactrum_anthropi_FRAF13__.RAST.CDS.874 or Ochrobactrum_anthropi_FRAF13__.RAST.CDS.3880 or Ochrobactrum_anthropi_FRAF13__.RAST.CDS.164 or Ochrobactrum_anthropi_FRAF13__.RAST.CDS.1840 or Ochrobactrum_anthropi_FRAF13__.RAST.CDS.2339 or Ochrobactrum_anthropi_FRAF13__.RAST.CDS.4350.
- 15-methyl-3-hydroxy-hexa-decanoyl-ACP -> 15-methyl-trans-hexa-dec-2-enoyl-ACP + H2O in the cytoplasm. 15-methyl-3-hydroxy-hexa-decanoyl-ACP hydro-lyase (EC 4.2.1.59), no gene assigned.
- 15-methyl-trans-hexa-dec-2-enoyl-ACP + H+ + NADPH -> 15-methyl-hexa-decanoyl-ACP + NADP+ in the cytoplasm. 15mtpalm2eACP[c][e]:nad[c]P+ oxidoreductase (A-specific) (EC 1.3.1.10), encoded by Ochrobactrum_anthropi_FRAF13__.RAST.CDS.3969.
- 15-methyl-trans-hexa-dec-2-enoyl-ACP + H+ + NADH -> 15-methyl-hexa-decanoyl-ACP + NAD+ in the cytoplasm. 15-methyl-trans-hexa-dec-2-enoyl-ACPNAD+ oxidoreductase (A-specific) (EC 1.3.1.9), encoded by Ochrobactrum_anthropi_FRAF13__.RAST.CDS.307 or Ochrobactrum_anthropi_FRAF13__.RAST.CDS.836.
- 13-methyl-trans-tetra-dec-2-enoyl-ACP + H+ + NADH -> 13-methyl-tetra-decanoyl-ACP + NAD+ in the cytoplasm. 13-methyl-trans-tetra-dec-2-enoyl-ACPNAD+ oxidoreductase (A-specific) (EC 1.3.1.9), encoded by Ochrobactrum_anthropi_FRAF13__.RAST.CDS.836 or Ochrobactrum_anthropi_FRAF13__.RAST.CDS.307.
- 11-methyl-trans-dodec-2-enoyl-ACP + H+ + NADH -> 11-methyl-dodecanoyl-ACP + NAD+ in the cytoplasm. 11-methyl-trans-dodec-2-enoyl-ACPNAD+ oxidoreductase (A-specific) (EC 1.3.1.9), encoded by Ochrobactrum_anthropi_FRAF13__.RAST.CDS.836 or Ochrobactrum_anthropi_FRAF13__.RAST.CDS.307.
- 9-methyl-trans-dec-2-enoyl-ACP + H+ + NADH -> 9-methyl-decanoyl-ACP + NAD+ in the cytoplasm. 9-methyl-trans-dec-2-enoyl-ACPNAD+ oxidoreductase (A-specific) (EC 1.3.1.9), encoded by Ochrobactrum_anthropi_FRAF13__.RAST.CDS.307 or Ochrobactrum_anthropi_FRAF13__.RAST.CDS.836.
- 7-methyl-trans-oct-2-enoyl-ACP + H+ + NADH -> 7-methyl-octanoyl-ACP + NAD+ in the cytoplasm. 7-methyl-trans-oct-2-enoyl-ACPNAD+ oxidoreductase (A-specific) (EC 1.3.1.9), encoded by Ochrobactrum_anthropi_FRAF13__.RAST.CDS.307 or Ochrobactrum_anthropi_FRAF13__.RAST.CDS.836.
- 5-methyl-trans-hex-2-enoyl-ACP + H+ + NADH -> 5-methyl-hexanoyl-ACP + NAD+ in the cytoplasm. 5-methyl-trans-hex-2-enoyl-ACPNAD+ oxidoreductase (A-specific) (EC 1.3.1.9), encoded by Ochrobactrum_anthropi_FRAF13__.RAST.CDS.836 or Ochrobactrum_anthropi_FRAF13__.RAST.CDS.307.
- 2-methylbutanoyl-ACP,2-methylbutyryl-ACP + H+ + Malonyl-[acyl-carrier protein] -> 4-methyl-3-oxo-hexanoyl-ACP + acyl carrier protein + CO2 in the cytoplasm. 4-methyl-3-oxo-hexanoyl-ACPmalonyl-[acyl-carrier-protein] C-acyltransferase (decarboxylating) (EC 2.3.1.41), encoded by (Ochrobactrum_anthropi_FRAF13__.RAST.CDS.877 or Ochrobactrum_anthropi_FRAF13__.RAST.CDS.1130) and Ochrobactrum_anthropi_FRAF13__.RAST.CDS.3441.
- 4-methyl-3-oxo-hexanoyl-ACP + H+ + NADPH <-> 4-methyl-3-hydroxy-hexanoyl-ACP + NADP+ in the cytoplasm. 4-methyl-3-oxo-hexanoyl-ACPNADP+ oxidoreductase (EC 1.1.1.100), encoded by Ochrobactrum_anthropi_FRAF13__.RAST.CDS.1281 or Ochrobactrum_anthropi_FRAF13__.RAST.CDS.2905 or Ochrobactrum_anthropi_FRAF13__.RAST.CDS.161 or Ochrobactrum_anthropi_FRAF13__.RAST.CDS.2201 or Ochrobactrum_anthropi_FRAF13__.RAST.CDS.3489 or Ochrobactrum_anthropi_FRAF13__.RAST.CDS.4338 or Ochrobactrum_anthropi_FRAF13__.RAST.CDS.3852 or Ochrobactrum_anthropi_FRAF13__.RAST.CDS.2645 or Ochrobactrum_anthropi_FRAF13__.RAST.CDS.3447 or Ochrobactrum_anthropi_FRAF13__.RAST.CDS.4157 or Ochrobactrum_anthropi_FRAF13__.RAST.CDS.4350 or Ochrobactrum_anthropi_FRAF13__.RAST.CDS.1840 or Ochrobactrum_anthropi_FRAF13__.RAST.CDS.2339 or Ochrobactrum_anthropi_FRAF13__.RAST.CDS.164 or Ochrobactrum_anthropi_FRAF13__.RAST.CDS.3880 or Ochrobactrum_anthropi_FRAF13__.RAST.CDS.874.
- 4-methyl-3-hydroxy-hexanoyl-ACP -> 4-methyl-trans-hex-2-enoyl-ACP + H2O in the cytoplasm. 4-methyl-3-hydroxy-hexanoyl-ACP hydro-lyase (EC 4.2.1.59), no gene assigned.
- 4-methyl-trans-hex-2-enoyl-ACP + H+ + NADPH -> 4-methyl-hexanoyl-ACP + NADP+ in the cytoplasm. 4mthex2eACP[c][e]:nad[c]P+ oxidoreductase (A-specific) (EC 1.3.1.10), encoded by Ochrobactrum_anthropi_FRAF13__.RAST.CDS.3969.
- 4-methyl-hexanoyl-ACP + H+ + Malonyl-[acyl-carrier protein] -> 6-methyl-3-oxo-octanoyl-ACP + acyl carrier protein + CO2 in the cytoplasm. 4-methyl-hexanoyl-ACPmalonyl-[acyl-carrier-protein] C-acyltransferase (decarboxylating) (EC 2.3.1.41), encoded by (Ochrobactrum_anthropi_FRAF13__.RAST.CDS.1130 or Ochrobactrum_anthropi_FRAF13__.RAST.CDS.877) and Ochrobactrum_anthropi_FRAF13__.RAST.CDS.3441.
- 6-methyl-3-oxo-octanoyl-ACP + H+ + NADPH <-> 6-methyl-3-hydroxy-octanoyl-ACP + NADP+ in the cytoplasm. 6-methyl-3-oxo-octanoyl-ACPNADP+ oxidoreductase (EC 1.1.1.100), encoded by Ochrobactrum_anthropi_FRAF13__.RAST.CDS.874 or Ochrobactrum_anthropi_FRAF13__.RAST.CDS.3880 or Ochrobactrum_anthropi_FRAF13__.RAST.CDS.164 or Ochrobactrum_anthropi_FRAF13__.RAST.CDS.1840 or Ochrobactrum_anthropi_FRAF13__.RAST.CDS.2339 or Ochrobactrum_anthropi_FRAF13__.RAST.CDS.4350 or Ochrobactrum_anthropi_FRAF13__.RAST.CDS.3852 or Ochrobactrum_anthropi_FRAF13__.RAST.CDS.4157 or Ochrobactrum_anthropi_FRAF13__.RAST.CDS.3447 or Ochrobactrum_anthropi_FRAF13__.RAST.CDS.2645 or Ochrobactrum_anthropi_FRAF13__.RAST.CDS.4338 or Ochrobactrum_anthropi_FRAF13__.RAST.CDS.2201 or Ochrobactrum_anthropi_FRAF13__.RAST.CDS.161 or Ochrobactrum_anthropi_FRAF13__.RAST.CDS.2905 or Ochrobactrum_anthropi_FRAF13__.RAST.CDS.3489 or Ochrobactrum_anthropi_FRAF13__.RAST.CDS.1281.
- 6-methyl-3-hydroxy-octanoyl-ACP -> 6-methyl-trans-oct-2-enoyl-ACP + H2O in the cytoplasm. 6-methyl-3-hydroxy-octanoyl-ACP hydro-lyase (EC 4.2.1.59), no gene assigned.
- 6-methyl-trans-oct-2-enoyl-ACP + H+ + NADPH -> 6-methyl-octanoyl-ACP + NADP+ in the cytoplasm. 6mtoct2eACP[c][e]:nad[c]P+ oxidoreductase (A-specific) (EC 1.3.1.10), encoded by Ochrobactrum_anthropi_FRAF13__.RAST.CDS.3969.
- 6-methyl-octanoyl-ACP + H+ + Malonyl-[acyl-carrier protein] -> 8-methyl-3-oxo-decanoyl-ACP + acyl carrier protein + CO2 in the cytoplasm. 6-methyl-octanoyl-ACPmalonyl-[acyl-carrier-protein] C-acyltransferase (decarboxylating) (EC 2.3.1.41), encoded by Ochrobactrum_anthropi_FRAF13__.RAST.CDS.3441 and (Ochrobactrum_anthropi_FRAF13__.RAST.CDS.877 or Ochrobactrum_anthropi_FRAF13__.RAST.CDS.1130).
- 8-methyl-3-oxo-decanoyl-ACP + H+ + NADPH <-> 8-methyl-3-hydroxy-decanoyl-ACP + NADP+ in the cytoplasm. 8-methyl-3-oxo-decanoyl-ACPNADP+ oxidoreductase (EC 1.1.1.100), encoded by Ochrobactrum_anthropi_FRAF13__.RAST.CDS.1281 or Ochrobactrum_anthropi_FRAF13__.RAST.CDS.3489 or Ochrobactrum_anthropi_FRAF13__.RAST.CDS.2201 or Ochrobactrum_anthropi_FRAF13__.RAST.CDS.161 or Ochrobactrum_anthropi_FRAF13__.RAST.CDS.2905 or Ochrobactrum_anthropi_FRAF13__.RAST.CDS.4338 or Ochrobactrum_anthropi_FRAF13__.RAST.CDS.3447 or Ochrobactrum_anthropi_FRAF13__.RAST.CDS.4157 or Ochrobactrum_anthropi_FRAF13__.RAST.CDS.2645 or Ochrobactrum_anthropi_FRAF13__.RAST.CDS.3852 or Ochrobactrum_anthropi_FRAF13__.RAST.CDS.4350 or Ochrobactrum_anthropi_FRAF13__.RAST.CDS.164 or Ochrobactrum_anthropi_FRAF13__.RAST.CDS.1840 or Ochrobactrum_anthropi_FRAF13__.RAST.CDS.2339 or Ochrobactrum_anthropi_FRAF13__.RAST.CDS.3880 or Ochrobactrum_anthropi_FRAF13__.RAST.CDS.874.
- 8-methyl-3-hydroxy-decanoyl-ACP -> 8-methyl-trans-dec-2-enoyl-ACP + H2O in the cytoplasm. 8-methyl-3-hydroxy-decanoyl-ACP hydro-lyase (EC 4.2.1.59), no gene assigned.
- 8-methyl-trans-dec-2-enoyl-ACP + H+ + NADPH -> 8-methyl-decanoyl-ACP + NADP+ in the cytoplasm. 8mtdec2eACP[c][e]:nad[c]P+ oxidoreductase (A-specific) (EC 1.3.1.10), encoded by Ochrobactrum_anthropi_FRAF13__.RAST.CDS.3969.
- 8-methyl-decanoyl-ACP + H+ + Malonyl-[acyl-carrier protein] -> 10-methyl-3-oxo-dodecanoyl-ACP + acyl carrier protein + CO2 in the cytoplasm. 8-methyl-decanoyl-ACPmalonyl-[acyl-carrier-protein] C-acyltransferase (decarboxylating) (EC 2.3.1.41), encoded by (Ochrobactrum_anthropi_FRAF13__.RAST.CDS.877 or Ochrobactrum_anthropi_FRAF13__.RAST.CDS.1130) and Ochrobactrum_anthropi_FRAF13__.RAST.CDS.3441.
- 10-methyl-3-oxo-dodecanoyl-ACP + H+ + NADPH <-> 10-methyl-3-hydroxy-dodecanoyl-ACP + NADP+ in the cytoplasm. 10-methyl-3-oxo-dodecanoyl-ACPNADP+ oxidoreductase (EC 1.1.1.100), encoded by Ochrobactrum_anthropi_FRAF13__.RAST.CDS.3880 or Ochrobactrum_anthropi_FRAF13__.RAST.CDS.874 or Ochrobactrum_anthropi_FRAF13__.RAST.CDS.4350 or Ochrobactrum_anthropi_FRAF13__.RAST.CDS.164 or Ochrobactrum_anthropi_FRAF13__.RAST.CDS.2339 or Ochrobactrum_anthropi_FRAF13__.RAST.CDS.1840 or Ochrobactrum_anthropi_FRAF13__.RAST.CDS.4338 or Ochrobactrum_anthropi_FRAF13__.RAST.CDS.4157 or Ochrobactrum_anthropi_FRAF13__.RAST.CDS.3447 or Ochrobactrum_anthropi_FRAF13__.RAST.CDS.2645 or Ochrobactrum_anthropi_FRAF13__.RAST.CDS.3852 or Ochrobactrum_anthropi_FRAF13__.RAST.CDS.1281 or Ochrobactrum_anthropi_FRAF13__.RAST.CDS.3489 or Ochrobactrum_anthropi_FRAF13__.RAST.CDS.161 or Ochrobactrum_anthropi_FRAF13__.RAST.CDS.2201 or Ochrobactrum_anthropi_FRAF13__.RAST.CDS.2905.
- 10-methyl-3-hydroxy-dodecanoyl-ACP -> 10-methyl-trans-dodec-2-enoyl-ACP + H2O in the cytoplasm. 10-methyl-3-hydroxy-dodecanoyl-ACP hydro-lyase (EC 4.2.1.59), no gene assigned.
- 10-methyl-trans-dodec-2-enoyl-ACP + H+ + NADPH -> 10-methyl-dodecanoyl-ACP + NADP+ in the cytoplasm. 10mtddec2eACP[c][e]:nad[c]P+ oxidoreductase (A-specific) (EC 1.3.1.10), encoded by Ochrobactrum_anthropi_FRAF13__.RAST.CDS.3969.
- 10-methyl-dodecanoyl-ACP + H+ + Malonyl-[acyl-carrier protein] -> 12-methyl-3-oxo-tetra-decanoyl-ACP + acyl carrier protein + CO2 in the cytoplasm. 10-methyl-dodecanoyl-ACPmalonyl-[acyl-carrier-protein] C-acyltransferase (decarboxylating) (EC 2.3.1.41), encoded by Ochrobactrum_anthropi_FRAF13__.RAST.CDS.3441 and (Ochrobactrum_anthropi_FRAF13__.RAST.CDS.1130 or Ochrobactrum_anthropi_FRAF13__.RAST.CDS.877).
- 12-methyl-3-oxo-tetra-decanoyl-ACP + H+ + NADPH <-> 12-methyl-3-hydroxy-tetra-decanoyl-ACP + NADP+ in the cytoplasm. 12-methyl-3-oxo-tetra-decanoyl-ACPNADP+ oxidoreductase (EC 1.1.1.100), encoded by Ochrobactrum_anthropi_FRAF13__.RAST.CDS.2645 or Ochrobactrum_anthropi_FRAF13__.RAST.CDS.4157 or Ochrobactrum_anthropi_FRAF13__.RAST.CDS.3447 or Ochrobactrum_anthropi_FRAF13__.RAST.CDS.3852 or Ochrobactrum_anthropi_FRAF13__.RAST.CDS.4338 or Ochrobactrum_anthropi_FRAF13__.RAST.CDS.3489 or Ochrobactrum_anthropi_FRAF13__.RAST.CDS.2905 or Ochrobactrum_anthropi_FRAF13__.RAST.CDS.2201 or Ochrobactrum_anthropi_FRAF13__.RAST.CDS.161 or Ochrobactrum_anthropi_FRAF13__.RAST.CDS.1281 or Ochrobactrum_anthropi_FRAF13__.RAST.CDS.874 or Ochrobactrum_anthropi_FRAF13__.RAST.CDS.3880 or Ochrobactrum_anthropi_FRAF13__.RAST.CDS.2339 or Ochrobactrum_anthropi_FRAF13__.RAST.CDS.1840 or Ochrobactrum_anthropi_FRAF13__.RAST.CDS.164 or Ochrobactrum_anthropi_FRAF13__.RAST.CDS.4350.
- 12-methyl-3-hydroxy-tetra-decanoyl-ACP -> 12-methyl-trans-tetra-dec-2-enoyl-ACP + H2O in the cytoplasm. 12-methyl-3-hydroxy-tetra-decanoyl-ACP hydro-lyase (EC 4.2.1.59), no gene assigned.
- 12-methyl-trans-tetra-dec-2-enoyl-ACP + H+ + NADPH -> 12-methyl-tetra-decanoyl-ACP + NADP+ in the cytoplasm. 12mtmrs2eACP[c][e]:nad[c]P+ oxidoreductase (A-specific) (EC 1.3.1.10), encoded by Ochrobactrum_anthropi_FRAF13__.RAST.CDS.3969.
- 12-methyl-tetra-decanoyl-ACP + H+ + Malonyl-[acyl-carrier protein] -> 14-methyl-3-oxo-hexa-decanoyl-ACP + acyl carrier protein + CO2 in the cytoplasm. 12-methyl-tetra-decanoyl-ACPmalonyl-[acyl-carrier-protein] C-acyltransferase (decarboxylating) (EC 2.3.1.41), encoded by Ochrobactrum_anthropi_FRAF13__.RAST.CDS.3441 and (Ochrobactrum_anthropi_FRAF13__.RAST.CDS.877 or Ochrobactrum_anthropi_FRAF13__.RAST.CDS.1130).
- 14-methyl-3-oxo-hexa-decanoyl-ACP + H+ + NADPH <-> 14-methyl-3-hydroxy-hexa-decanoyl-ACP + NADP+ in the cytoplasm. 14-methyl-3-oxo-hexa-decanoyl-ACPNADP+ oxidoreductase (EC 1.1.1.100), encoded by Ochrobactrum_anthropi_FRAF13__.RAST.CDS.3489 or Ochrobactrum_anthropi_FRAF13__.RAST.CDS.2201 or Ochrobactrum_anthropi_FRAF13__.RAST.CDS.161 or Ochrobactrum_anthropi_FRAF13__.RAST.CDS.2905 or Ochrobactrum_anthropi_FRAF13__.RAST.CDS.1281 or Ochrobactrum_anthropi_FRAF13__.RAST.CDS.3447 or Ochrobactrum_anthropi_FRAF13__.RAST.CDS.4157 or Ochrobactrum_anthropi_FRAF13__.RAST.CDS.2645 or Ochrobactrum_anthropi_FRAF13__.RAST.CDS.3852 or Ochrobactrum_anthropi_FRAF13__.RAST.CDS.4338 or Ochrobactrum_anthropi_FRAF13__.RAST.CDS.164 or Ochrobactrum_anthropi_FRAF13__.RAST.CDS.2339 or Ochrobactrum_anthropi_FRAF13__.RAST.CDS.1840 or Ochrobactrum_anthropi_FRAF13__.RAST.CDS.4350 or Ochrobactrum_anthropi_FRAF13__.RAST.CDS.874 or Ochrobactrum_anthropi_FRAF13__.RAST.CDS.3880.
- 14-methyl-3-hydroxy-hexa-decanoyl-ACP -> 14-methyl-trans-hexa-dec-2-enoyl-ACP + H2O in the cytoplasm. 14-methyl-3-hydroxy-hexa-decanoyl-ACP hydro-lyase (EC 4.2.1.59), no gene assigned.
- 14-methyl-trans-hexa-dec-2-enoyl-ACP + H+ + NADPH -> 14-methyl-hexa-decanoyl-ACP + NADP+ in the cytoplasm. 14mtpalm2eACP[c][e]:nad[c]P+ oxidoreductase (A-specific) (EC 1.3.1.10), encoded by Ochrobactrum_anthropi_FRAF13__.RAST.CDS.3969.
- 14-methyl-trans-hexa-dec-2-enoyl-ACP + H+ + NADH -> 14-methyl-hexa-decanoyl-ACP + NAD+ in the cytoplasm. 14-methyl-trans-hexa-dec-2-enoyl-ACPNAD+ oxidoreductase (A-specific) (EC 1.3.1.9), encoded by Ochrobactrum_anthropi_FRAF13__.RAST.CDS.836 or Ochrobactrum_anthropi_FRAF13__.RAST.CDS.307.
- 12-methyl-trans-tetra-dec-2-enoyl-ACP + H+ + NADH -> 12-methyl-tetra-decanoyl-ACP + NAD+ in the cytoplasm. 12-methyl-trans-tetra-dec-2-enoyl-ACPNAD+ oxidoreductase (A-specific) (EC 1.3.1.9), encoded by Ochrobactrum_anthropi_FRAF13__.RAST.CDS.836 or Ochrobactrum_anthropi_FRAF13__.RAST.CDS.307.
- 10-methyl-trans-dodec-2-enoyl-ACP + H+ + NADH -> 10-methyl-dodecanoyl-ACP + NAD+ in the cytoplasm. 10-methyl-trans-dodec-2-enoyl-ACPNAD+ oxidoreductase (A-specific) (EC 1.3.1.9), encoded by Ochrobactrum_anthropi_FRAF13__.RAST.CDS.307 or Ochrobactrum_anthropi_FRAF13__.RAST.CDS.836.
- 8-methyl-trans-dec-2-enoyl-ACP + H+ + NADH -> 8-methyl-decanoyl-ACP + NAD+ in the cytoplasm. 8-methyl-trans-dec-2-enoyl-ACPNAD+ oxidoreductase (A-specific) (EC 1.3.1.9), encoded by Ochrobactrum_anthropi_FRAF13__.RAST.CDS.307 or Ochrobactrum_anthropi_FRAF13__.RAST.CDS.836.
- 6-methyl-trans-oct-2-enoyl-ACP + H+ + NADH -> 6-methyl-octanoyl-ACP + NAD+ in the cytoplasm. 6-methyl-trans-oct-2-enoyl-ACPNAD+ oxidoreductase (A-specific) (EC 1.3.1.9), encoded by Ochrobactrum_anthropi_FRAF13__.RAST.CDS.836 or Ochrobactrum_anthropi_FRAF13__.RAST.CDS.307.
- 4-methyl-trans-hex-2-enoyl-ACP + H+ + NADH -> 4-methyl-hexanoyl-ACP + NAD+ in the cytoplasm. 4-methyl-trans-hex-2-enoyl-ACPNAD+ oxidoreductase (A-specific) (EC 1.3.1.9), encoded by Ochrobactrum_anthropi_FRAF13__.RAST.CDS.836 or Ochrobactrum_anthropi_FRAF13__.RAST.CDS.307.
- H+ + NADH + trans-Dec-2-enoyl-[acyl-carrier protein] -> Decanoyl-ACP (n-C10:0ACP) + NAD+ in the cytoplasm. enoyl-[acyl-carrier-protein] reductase (NADH) (n-C10:0) (EC 1.3.1.9), encoded by Ochrobactrum_anthropi_FRAF13__.RAST.CDS.836 or Ochrobactrum_anthropi_FRAF13__.RAST.CDS.307.
- Decanoyl-ACP (n-C10:0ACP) + H+ + Malonyl-[acyl-carrier protein] -> 3-Oxododecanoyl-[acyl-carrier protein] + acyl carrier protein + CO2 in the cytoplasm. 3-oxoacyl-[acyl-carrier-protein] synthase (n-C12:0) (EC 2.3.1.41), encoded by ((Ochrobactrum_anthropi_FRAF13__.RAST.CDS.877 or Ochrobactrum_anthropi_FRAF13__.RAST.CDS.1130) and Ochrobactrum_anthropi_FRAF13__.RAST.CDS.3441) or Ochrobactrum_anthropi_FRAF13__.RAST.CDS.308.
- 3-Oxododecanoyl-[acyl-carrier protein] + H+ + NADPH <-> (R)-3-Hydroxydodecanoyl-[acyl-carrier protein] + NADP+ in the cytoplasm. 3-oxoacyl-[acyl-carrier-protein] reductase (n-C12:0) (EC 1.1.1.100), encoded by Ochrobactrum_anthropi_FRAF13__.RAST.CDS.2905 or Ochrobactrum_anthropi_FRAF13__.RAST.CDS.161 or Ochrobactrum_anthropi_FRAF13__.RAST.CDS.2201 or Ochrobactrum_anthropi_FRAF13__.RAST.CDS.3489 or Ochrobactrum_anthropi_FRAF13__.RAST.CDS.1281 or Ochrobactrum_anthropi_FRAF13__.RAST.CDS.3852 or Ochrobactrum_anthropi_FRAF13__.RAST.CDS.2645 or Ochrobactrum_anthropi_FRAF13__.RAST.CDS.4157 or Ochrobactrum_anthropi_FRAF13__.RAST.CDS.3447 or Ochrobactrum_anthropi_FRAF13__.RAST.CDS.4338 or Ochrobactrum_anthropi_FRAF13__.RAST.CDS.1840 or Ochrobactrum_anthropi_FRAF13__.RAST.CDS.2339 or Ochrobactrum_anthropi_FRAF13__.RAST.CDS.164 or Ochrobactrum_anthropi_FRAF13__.RAST.CDS.4350 or Ochrobactrum_anthropi_FRAF13__.RAST.CDS.874 or Ochrobactrum_anthropi_FRAF13__.RAST.CDS.3880.
- H+ + NADPH + trans-Dec-2-enoyl-[acyl-carrier protein] -> Decanoyl-ACP (n-C10:0ACP) + NADP+ in the cytoplasm. enoyl-[acyl-carrier-protein] reductase (NADPH) (n-C10:0) (EC 1.3.1.10), encoded by Ochrobactrum_anthropi_FRAF13__.RAST.CDS.3969.
- 10-methyl-trans-undec-2-enoyl-ACP + H+ + NADPH -> 10-methyl-undecanoyl-ACP + NADP+ in the cytoplasm. 10mtundec2eACP[c][e]:nad[c]P+ oxidoreductase (A-specific) (EC 1.3.1.10), encoded by Ochrobactrum_anthropi_FRAF13__.RAST.CDS.3969.
- 10-methyl-undecanoyl-ACP + H+ + Malonyl-[acyl-carrier protein] -> 12-methyl-3-oxo-tridecanoyl-ACP + acyl carrier protein + CO2 in the cytoplasm. 10-methyl-undecanoyl-ACPmalonyl-[acyl-carrier-protein] C-acyltransferase (decarboxylating) (EC 2.3.1.41), encoded by Ochrobactrum_anthropi_FRAF13__.RAST.CDS.3441 and (Ochrobactrum_anthropi_FRAF13__.RAST.CDS.877 or Ochrobactrum_anthropi_FRAF13__.RAST.CDS.1130).